ADP-L-glycero-beta-D-manno-heptose Biosynthesis (SMP0489104)

Organism: Providencia alcalifaciens DSM 30120
Category: Metabolite Pathway / Metabolic
Propagated by homology from SMP0002107

Reactions among these elements:
1. D-glycero-β-D-manno-heptose 1,7-bisphosphate + Water => D-glycero-β-D-manno-heptose 1-phosphate + Phosphate; enzyme: D,D-heptose 1,7-bisphosphate phosphatase

Proteins:
1-acyl-sn-glycerol-3-phosphate acyltransferase; Ribokinase; D,D-heptose 1,7-bisphosphate phosphatase

Genes in the diagram:
plsC, rbsK, PROVALCAL_01431, PROVALCAL_03688

Compounds and other labels in the diagram:
Adenosine diphosphate; Adenosine triphosphate; ADP-D-Glycero-D-manno-heptose; ADP-L-glycero-β-D-manno-heptose; D-glycero-D-manno-heptose 7-phosphate; D-glycero-β-D-manno-heptose 1,7-bisphosphate; D-glycero-β-D-manno-heptose 1-phosphate; D-Sedoheptulose 7-phosphate; diphosphate; Hydrogen Ion; Lipopolysaccharide; NAD; Phosphate; Protein; Water

Summary:
ADP-L-glycero-β-D-manno-heptose is a precursor for the inner core lipopolysaccharide (LPS), which is the outer membrane of Gram-negative bacteria. LPS is consisted of lipid A, a core oligosaccharide, and an O-specific polysaccharide (O antigen). This biosynthesis pathway starts with catalyzation of D-sedoheptulose 7-phosphate that produced from pentose phosphate pathway to form D-glycero-D-manno-heptose 7-phosphate by lysophospholipid acyltransferase. D-glycero-D-manno-heptose 7-phosphate later undergoes catalyze to form D-glycero-β-D-manno-heptose 1,7-bisphosphate by fused heptose 7-phosphate kinase (also known as heptose 1-phosphate adenyltransferase) that powered by ATP. D-glycero-β-D-manno-heptose 1,7-bisphosphate will go through hydrolysis by D,D-heptose 1,7-bisphosphate phosphatase to form D-glycero-β-D-manno-heptose 1-phosphate and a phosphate. D-glycero-β-D-manno-heptose 1-phosphate will form ADP-D-Glycero-D-manno-heptose and diphosphate, and eventually ADP-D-Glycero-D-manno-heptose will be biotransformed to ADP-L-glycero-β-D-manno-heptose as the end product of this pathway by ADP-L-glycero-D-mannoheptose-6-epimerase.